Organism: Elaeis guineensis. Proteins placed by automatic annotation (unreviewed entries).

Sub-pathway: (S)-malate from isocitrate
Step 1 of 2: isocitrate lyase (EC 4.1.3.1). Genes: LOC105051958 (A0A6J0PKT8)
  D-threo-isocitrate = glyoxylate + succinate [RHEA:13245]
Step 2 of 2: malate synthase (EC 2.3.3.9). Genes: LOC105051373 (A0A6I9RQ02)
  glyoxylate + acetyl-CoA + H2O = (S)-malate + CoA + H(+) [RHEA:18181]

Pathway: glyoxylate cycle (carbohydrate metabolism) in Elaeis guineensis.
